A KEGG organism pathway
Organism: Halorhodospira halochloris (Prokaryotes > Bacteria > other Gammaproteobacteria > Halorhodospira)
Projected from a reference pathway through KEGG orthologs, so not all of it need apply to this organism.

Reactions:
- D-Glucose 1-phosphate <=> D-Glucose 6-phosphate (R08639, EC 5.4.2.2). Catalysed by phosphomannomutase / phosphoglucomutase: algC (HH1059_01600).
- 1D-myo-Inositol 3-phosphate => myo-Inositol. 1D-myo-Inositol 3-phosphate + H2O <=> myo-Inositol + Orthophosphate (R01187, EC 3.1.3.25). Catalysed by myo-inositol-1(or 4)-monophosphatase: suhB (HH1059_10310).
- D-Glucose => D-Glucose 6-phosphate. ATP + D-Glucose <=> ADP + D-Glucose 6-phosphate (R00299, EC 2.7.1.2). Catalysed by glucokinase: glk (HH1059_00750).

The pathway described above: Streptomycin biosynthesis - Halorhodospira halochloris
KEGG pathway hhk00521
Class: Metabolism > Biosynthesis of other secondary metabolites
